Murein Recycling in Gordonia soli NBRC 108243
Subsystem of EMBL GEMs Gordonia soli NBRC 108243, a genome-scale metabolic model of Gordonia soli NBRC 108243. It holds 10 reactions and 4 genes.
The model file names no subsystems; reactions are grouped by the subsystem or pathway that their identifiers have in BiGG, VMH, KEGG or MetaCyc, so a group may be only a fragment of its pathway.

- D-Alanyl-D-alanine + H2O => 2 D-Alanine in the cytosol. D-alanine-D-alanine dipeptidase (EC 3.4.13.22), encoded by WP_007623275.1.
- H2O + Three disacharide linked murein units (tetrapeptide crosslinked tetrapeptide (A2pm->D-ala) & tetrapeptide corsslinked tetrapeptide (A2pm->D-ala)) (middle of chain) => Three disacharide linked murein units (tetrapeptide crosslinked tetrapeptide (A2pm->D-ala), one uncrosslinked tetrapaptide) (middle of chain) in the periplasm. Murein D,D-endopeptidase (murein4px4px4p) (periplasm), encoded by WP_040510084.1.
- Three disacharide linked murein units (tetrapeptide crosslinked tetrapeptide (A2pm->D-ala), one uncrosslinked tetrapaptide) (middle of chain) => N-Acetyl-D-glucosamine(anhydrous)N-Acetylmuramyl-tetrapeptide + Two disacharide linked murein units, tetrapeptide corsslinked tetrapeptide (A2pm->D-ala) (middle of chain) in the periplasm. Murein lytic transglycosylase (murein4px4p4p) (periplasm), no gene assigned.
- N-Acetyl-D-glucosamine(anhydrous)N-Acetylmuramyl-tetrapeptide + H2O => L-alanine-D-glutamate-meso-2,6-diaminoheptanedioate-D-alanine + N-Acetyl-D-glucosamine(anhydrous)N-Acetylmuramic acid in the periplasm. N-Acetyl-D-glucosamine(anhydrous)N-Acetylmuramyl-tetrapeptide amidase (periplasm), no gene assigned.
- N-Acetyl-D-glucosamine(anhydrous)N-Acetylmuramic acid [periplasm] + H+ [periplasm] => N-Acetyl-D-glucosamine(anhydrous)N-Acetylmuramic acid [cytosol] + H+ [cytosol]. GlcNAc-anhMurNAc transport in via proton symport (periplasm), encoded by WP_007625297.1.
- N-Acetyl-D-glucosamine(anhydrous)N-Acetylmuramic acid + H2O => N-Acetyl-D-glucosamine + 1,6-anhydrous-N-Acetylmuramate in the cytosol. N-Acetyl-D-glucosamine(anhydrous)N-Acetylmuramyl beta -1,4-N-acetylglucosaminidase, encoded by WP_040509629.1.
- N-Acetyl-D-glucosamine + ATP => N-Acetyl-D-glucosamine 6-phosphate + ADP + H+ in the cytosol. N-acetylglucosamine kinase (EC 2.7.1.59), no gene assigned.
- 1,6-anhydrous-N-Acetylmuramate + ATP + H2O => N-acetylmuramate 6-phosphate + ADP + H+ in the cytosol. 1,6-anhydrous-N-Acetylmuramate kinase, no gene assigned.
- H2O + Two disacharide linked murein units, tetrapeptide corsslinked tetrapeptide (A2pm->D-ala) (middle of chain) => Two linked disacharide tetrapeptide murein units (uncrosslinked, middle of chain) in the periplasm. Murein D,D-endopeptidase (murein4px4p) (periplasm), encoded by WP_040510084.1.
- Two linked disacharide tetrapeptide murein units (uncrosslinked, middle of chain) => 2 N-Acetyl-D-glucosamine(anhydrous)N-Acetylmuramyl-tetrapeptide in the periplasm. Murein lytic transglycosylase (murein4p4p) (periplasm), no gene assigned.

Genes: WP_040509629.1, WP_007625297.1, WP_007623275.1, WP_040510084.1